LPS lipid A biosynthesis in Actinophytocola xinjiangensis

Class: Bacterial outer membrane biogenesis. Proteins placed by automatic annotation (unreviewed entries).

Member: glucosamine-1-phosphate N-acetyltransferase (EC 2.3.1.157); UDP-N-acetylglucosamine diphosphorylase (EC 2.7.7.23). Genes: glmU (BLA60_13835, A0A7Z0WN28)
  alpha-D-glucosamine 1-phosphate + acetyl-CoA = N-acetyl-alpha-D-glucosamine 1-phosphate + CoA + H(+) [RHEA:13725]
  N-acetyl-alpha-D-glucosamine 1-phosphate + UTP + H(+) = UDP-N-acetyl-alpha-D-glucosamine + diphosphate [RHEA:13509]
